Lipopolysaccharide Biosynthesis III (SMP0479452)

Organism: Providencia stuartii ATCC 25827
Category: Metabolite Pathway / Metabolic
Propagated by homology from SMP0002071

Description:
E. coli lipid A is synthesized on the cytoplasmic surface of the inner membrane. The pathway can start from the fructose 6-phosphate that is either produced in the glycolysis and pyruvate dehydrogenase or be obtained from the interaction with D-fructose interacting with a mannose PTS permease. Fructose 6-phosphate interacts with L-glutamine through a D-fructose-6-phosphate aminotransferase resulting into a L-glutamic acid and a glucosamine 6-phosphate. The latter compound is isomerized through a phosphoglucosamine mutase resulting a glucosamine 1-phosphate. This compound is acetylated, interacting with acetyl-CoA through a bifunctional protein glmU resulting in a Coenzyme A, hydrogen ion and N-acetyl-glucosamine 1-phosphate. This compound interact with UTP and hydrogen ion through the bifunctional protein glmU resulting in a pyrophosphate and a UDP-N-acetylglucosamine. This compound interacts with (3R)-3-hydroxymyristoyl-[acp] through an UDP-N-acetylglucosamine acyltransferase resulting in a holo-[acp] and a UDP-3-O[(3R)-3-hydroxymyristoyl]-N-acetyl-alpha-D-glucosamine. This compound interacts with water through UDP-3-O-acyl-N-acetylglucosamine deacetylase resulting in an acetic acid and UDP-3-O-(3-hydroxymyristoyl)-α-D-glucosamine. The latter compound interacts with (3R)-3-hydroxymyristoyl-[acp] through UDP-3-O-(R-3-hydroxymyristoyl)-glucosamine N-acyltransferase releasing a hydrogen ion, a holo-acp and UDP-2-N,3-O-bis[(3R)-3-hydroxytetradecanoyl]-α-D-glucosamine. The latter compound is hydrolase by interacting with water and a UDP-2,3-diacylglucosamine hydrolase resulting in UMP, hydrogen ion and 2,3-bis[(3R)-3-hydroxymyristoyl]-α-D-glucosaminyl 1-phosphate. This last compound then interacts with a UDP-2-N,3-O-bis[(3R)-3-hydroxytetradecanoyl]-α-D-glucosamine through a lipid A disaccharide synthase resulting in a release of UDP, hydrogen ion and a lipid A disaccharide. The lipid A disaccharide is phosphorylated by an ATP mediated tetraacyldisaccharide 4'-kinase resulting in the release of hydrogen ion and lipid IVA. A D-ribulose 5-phosphate is isomerized with D-arabinose 5-phosphate isomerase 2 to result in a D-arabinose 5-phosphate. This compounds interacts with water and phosphoenolpyruvic acid through a 3-deoxy-D-manno-octulosonate 8-phosphate synthase resulting in the release of phosphate and 3-deoxy-D-manno-octulosonate 8-phosphate. This compound interacts with water through a 3-deoxy-D-manno-octulosonate 8-phosphate phosphatase thus releasing a phosphate and a 3-deoxy-D-manno-octulosonate. The latter compound interacts with CTP through a 3-deoxy-D-manno-octulosonate cytidylyltransferase resulting in a pyrophosphate and CMP-3-deoxy-α-D-manno-octulosonate. CMP-3-deoxy-α-D-manno-octulosonate and lipid IVA interact with each other through a KDO transferase resulting in CMP, hydrogen ion and alpha-Kdo-(2-->6)-lipid IVA. The latter compound reacts with CMP-3-deoxy-α-D-manno-octulosonate through a KDO transferase resulting in a CMP, hydrogen ion, and a a-Kdo-(2->4)-a-Kdo-(2->6)-lipid IVA. The latter compound can either react with a palmitoleoyl-acp through a palmitoleoyl acyltransferase resulting in the release of a holo-acyl carriere protein and a Kdo2-palmitoleoyl-lipid IVa which in turn reacts with a myristoyl-acp through a myristoyl-acp dependent acyltransferase resulting in a release of a holo-acp and a Kdo2-lipid A, cold adapted, or it can interact with a dodecanoyl-[acp] lauroyl acyltransferase resulting in a holo-[acp] and a (KDO)2-(lauroyl)-lipid IVA. The latter compound reacts with a myristoyl-[acp] through a myristoyl-acyl carrier protein (ACP)-dependent acyltransferase resulting in a holo-[acp], (KDO)2-lipid A. The latter compound reacts with ADP-L-glycero-beta-D-manno-heptose through ADP-heptose:LPS heptosyltransferase I resulting hydrogen ion, ADP, heptosyl-KDO2-lipid A. The latter compound interacts with ADP-L-glycero-beta-D-manno-heptose through ADP-heptose:LPS heptosyltransferase II resulting in ADP, hydrogen ion and (heptosyl)2-Kdo2-lipid A. The latter compound UDP-glucose interacts with (heptosyl)2-Kdo2-lipid A resulting in UDP, hydrogen ion and glucosyl-(heptosyl)2-Kdo2-lipid A. Glucosyl-(heptosyl)2-Kdo2-lipid A (Escherichia coli) is phosphorylated through an ATP-mediated lipopolysaccharide core heptose (I) kinase resulting in ADP, hydrogen ion and glucosyl-(heptosyl)2-Kdo2-lipid A-phosphate. The latter compound interacts with ADP-L-glycero-beta-D-manno-heptose through a lipopolysaccharide core heptosyl transferase III resulting in ADP, hydrogen ion, and glucosyl-(heptosyl)3-Kdo2-lipid A-phosphate. The latter compound is phosphorylated through an ATP-driven lipopolysaccharide core heptose (II) kinase resulting in ADP, hydrogen ion and glucosyl-(heptosyl)3-Kdo2-lipid A-bisphosphate. The latter compound interacts with UDP-alpha-D-galactose through a UDP-D-galactose:(glucosyl)lipopolysaccharide-1,6-D-galactosyltransferase resulting in a UDP, a hydrogen ion and a galactosyl-glucosyl-(heptosyl)3-Kdo2-lipid A-bisphosphate. The latter compound interacts with UDP-glucose through a (glucosyl)LPS α-1,3-glucosyltransferase resulting in a hydrogen ion, a UDP and galactosyl-(glucosyl)2-(heptosyl)3-Kdo2-lipid A-bisphosphate. This compound then interacts with UDP-glucose through a UDP-glucose:(glucosyl)LPS α-1,2-glucosyltransferase resulting in UDP, a hydrogen ion and galactosyl-(glucosyl)3-(heptosyl)3-Kdo2-lipid A-bisphosphate. This compound then interacts with ADP-L-glycero-beta-D-manno-heptose through a lipopolysaccharide core biosynthesis; heptosyl transferase IV; probably hexose transferase resulting in a Lipid A-core. A lipid A-core is then exported into the periplasmic space by a lipopolysaccharide ABC transporter. The lipid A-core is then flipped to the outer surface of the inner membrane by the ATP-binding cassette (ABC) transporter, MsbA. An additional integral membrane protein, YhjD, has recently been implicated in LPS export across the IM. The smallest LPS derivative that supports viability in E. coli is lipid IVA. However, it requires mutations in either MsbA or YhjD, to suppress the normally lethal consequence of an incomplete lipid A . Recent studies with deletion mutants implicate the periplasmic protein LptA, the cytosolic protein LptB, and the IM proteins LptC, LptF, and LptG in the subsequent transport of nascent LPS to the outer membrane (OM), where the LptD/LptE complex flips LPS to the outer surface.

Compounds and other labels in the diagram:
(3R)-3-hydroxymyristoyl-[acp] ; (heptosyl)2-Kdo2-lipid A; (KDO)2-(lauroyl)-lipid IVA; (KDO)2-lipid A; 2,3-bis[(3R)-3-hydroxymyristoyl]-α-D-glucosaminyl 1-phosphate; 3-deoxy-D-manno-octulosonate; 3-deoxy-D-manno-octulosonate 8-phosphate 	; a-Kdo-(2->4)-a-Kdo-(2->6)-lipid IVA; Acetic acid; Acetyl-CoA; ADP-L-glycero-β-D-manno-heptose; a holo-[acyl-carrier protein]; amidophosphoribosyltransferase; a palmitoleoyl-[acp] ; CMP-3-deoxy-α-D-manno-octulosonate 	; Cytidine monophosphate; Cytidine triphosphate; D-Arabinose 5-phosphate; D-Fructose; D-Ribulose 5-phosphate; dodecanoyl-[acp] ; Fructose 6-phosphate; galactosyl-(glucosyl)2-(heptosyl)3-Kdo2-lipid A-bisphosphate 	; galactosyl-(glucosyl)3-(heptosyl)3-Kdo2-lipid A-bisphosphate 	; galactosyl-glucosyl-(heptosyl)3-Kdo2-lipid A-bisphosphate 	; Glucosamine-1P; Glucosamine 6-phosphate; glucosyl-(heptosyl)2-Kdo2-lipid A; glucosyl-(heptosyl)2-Kdo2-lipid A-phosphate; glucosyl-(heptosyl)3-Kdo2-lipid A-bisphosphate 	; glucosyl-(heptosyl)3-Kdo2-lipid A-phosphate; heptosyl-Kdo2-lipid A; KDO2-(palmitoleoyl)-lipid IVA; KDO2-lipid A, cold adapted; L-Glutamic acid; L-Glutamine; Lipid A;  lipid A-core; lipid A disaccharide 	; lipid IVA; Lipopolysaccharide;  myristoyl-[acp]; N-Acetyl-glucosamine 1-phosphate; Phosphoenolpyruvic acid; Protein; UDP-2-N,3-O-bis[(3R)-3-hydroxytetradecanoyl]-α-D-glucosamine; UDP-3-O-(3-hydroxymyristoyl)-α-D-glucosamine; udp-3-o-(3-hydroxymyristoyl)glucosamine; UDP-3-O-[(3R)-3-hydroxymyristoyl]-N-acetyl-α-D-glucosamine; UDP-α-D-galactose; Uridine 5'-monophosphate; Uridine diphosphate-N-acetylglucosamine; Uridine diphosphate glucose; Uridine triphosphate; α-Kdo-(2→6)-lipid IVA 	

Reactions among these elements:
1. 3-deoxy-D-manno-octulosonate 8-phosphate 	 + Water => Phosphate + 3-deoxy-D-manno-octulosonate; catalyst: 3-deoxy-D-manno-octulosonate 8-phosphate phosphatase
2. glucosyl-(heptosyl)2-Kdo2-lipid A + Adenosine triphosphate => Adenosine diphosphate + Hydrogen Ion + glucosyl-(heptosyl)2-Kdo2-lipid A-phosphate; catalyst: lipopolysaccharide core heptose (I) kinase
3. UDP-2-N,3-O-bis[(3R)-3-hydroxytetradecanoyl]-α-D-glucosamine + Water => Uridine 5'-monophosphate + Hydrogen Ion + 2,3-bis[(3R)-3-hydroxymyristoyl]-α-D-glucosaminyl 1-phosphate; catalyst: UDP-2,3-diacylglucosamine hydrolase